MapMan bin: Protein biosynthesis > organelle machinery > plastidial ribosome > small ribosomal subunit proteome > component psRPS5
Species: Lactuca sativa
Database: MapMan bin assignment (PLAZA 5.0)
Identifier: 17.7.2.2.5
Parent bin: Protein biosynthesis > organelle machinery > plastidial ribosome > small ribosomal subunit proteome

Genes assigned to this bin (1):
- Lsat_1_v5_gn_7_21701
